EMBL GEMs Marivita geojedonensis DPG 138: Glycerophospholipid metabolism
Organism: Marivita geojedonensis DPG 138
132 reactions and 21 genes.
The model file names no subsystems; reactions are grouped by the subsystem or pathway that their identifiers have in BiGG, VMH, KEGG or MetaCyc, so a group may be only a fragment of its pathway.

1. 2-acyl-glycerophospho-ethanolamine acyltransferase (n-C16:1)
   2-Acyl-sn-glycero-3-phosphoethanolamine (n-C16:1) + ATP + Hexadecenoate (n-C16:1) -> AMP + Phosphatidylethanolamine (dihexadec-9enoyl, n-C16:1) + Diphosphate  (cytosol)
   Genes: WP_085637841.1

2. Acyl-(acyl carrier protein):phosphate acyltransferase (C12:0)
   Dodecanoyl-ACP (n-C12:0ACP) + H+ + Phosphate -> Acyl carrier protein + Dodecanoly-phosphate (n-C12:0)  (cytosol)
   Genes: WP_085638772.1 or (WP_085638772.1 and WP_085641287.1)

3. Acyl-phosphate:glycerol-3-phosphate acyltransferase (C12:0)
   Dodecanoly-phosphate (n-C12:0) + Glycerol 3-phosphate -> 1-dodecanoyl-sn-glycerol 3-phosphate + H+ + Phosphate  (cytosol)
   Genes: WP_085635007.1

4. 1-tetradecanoyl-sn-glycerol 3-phosphate O-acyltransferase (n-C12:0), EC 2.3.1.51
   1-dodecanoyl-sn-glycerol 3-phosphate + Dodecanoyl-ACP (n-C12:0ACP) -> Acyl carrier protein + 1,2-didodecanoyl-sn-glycerol 3-phosphate  (cytosol)

5. CDP-diacylglycerol synthetase (n-C12:0), EC 2.7.7.41
   CTP + H+ + 1,2-didodecanoyl-sn-glycerol 3-phosphate -> CDP-1,2-didodecanoylglycerol + Diphosphate  (cytosol)
   Genes: WP_085637838.1 or WP_085639093.1

6. Phosphatidylglycerol synthase (n-C12:0), EC 2.7.8.5
   CDP-1,2-didodecanoylglycerol + Glycerol 3-phosphate -> CMP + H+ + Phosphatidylglycerophosphate (didodecanoyl, n-C12:0)  (cytosol)
   Genes: WP_085634844.1

7. Phosphatidylglycerol phosphate phosphatase (n-C14:0), EC 3.1.3.27
   H2O + Phosphatidylglycerophosphate (didodecanoyl, n-C12:0) -> Phosphatidylglycerol (didodecanoyl, n-C12:0) + Phosphate  (cytosol)
   Genes: WP_085635900.1

8. Phosphatidylserine syntase (n-C12:0), EC 2.7.8.8
   CDP-1,2-didodecanoylglycerol + L-Serine -> CMP + H+ + Phosphatidylserine (didodecanoyl, n-C12:0)  (cytosol)
   Genes: WP_085635364.1

9. Phosphatidylserine decarboxylase (n-C12:0), EC 4.1.1.65
   H+ + Phosphatidylserine (didodecanoyl, n-C12:0) -> CO2 + Phosphatidylethanolamine (didodecanoyl, n-C12:0)  (cytosol)

10. Acyl-(acyl carrier protein):phosphate acyltransferase (C14:0)
   H+ + Myristoyl-ACP (n-C14:0ACP) + Phosphate -> Acyl carrier protein + Tetradecanoyl-phosphate (n-C14:0)  (cytosol)
   Genes: WP_085638772.1 or (WP_085638772.1 and WP_085641287.1)

11. Acyl-phosphate:glycerol-3-phosphate acyltransferase (C14:0)
   Glycerol 3-phosphate + Tetradecanoyl-phosphate (n-C14:0) -> 1-tetradecanoyl-sn-glycerol 3-phosphate + H+ + Phosphate  (cytosol)
   Genes: WP_085635007.1

12. 1-tetradecanoyl-sn-glycerol 3-phosphate O-acyltransferase (n-C14:0), EC 2.3.1.51
   1-tetradecanoyl-sn-glycerol 3-phosphate + Myristoyl-ACP (n-C14:0ACP) -> Acyl carrier protein + 1,2-ditetradecanoyl-sn-glycerol 3-phosphate  (cytosol)

13. CDP-diacylglycerol synthetase (n-C14:0), EC 2.7.7.41
   CTP + H+ + 1,2-ditetradecanoyl-sn-glycerol 3-phosphate -> CDP-1,2-ditetradecanoylglycerol + Diphosphate  (cytosol)
   Genes: WP_085637838.1 or WP_085639093.1

14. Phosphatidylglycerol synthase (n-C14:0)
   CDP-1,2-ditetradecanoylglycerol + Glycerol 3-phosphate -> CMP + H+ + Phosphatidylglycerophosphate (ditetradecanoyl, n-C14:0)  (cytosol)
   Genes: WP_085634844.1

15. Phosphatidylglycerol phosphate phosphatase (n-C14:0)
   H2O + Phosphatidylglycerophosphate (ditetradecanoyl, n-C14:0) -> Phosphatidylglycerol (ditetradecanoyl, n-C14:0) + Phosphate  (cytosol)

16. Phosphatidylserine syntase (n-C14:0)
   CDP-1,2-ditetradecanoylglycerol + L-Serine -> CMP + H+ + Phosphatidylserine (ditetradecanoyl, n-C14:0)  (cytosol)
   Genes: WP_085635364.1

17. Phosphatidylserine decarboxylase (n-C14:0)
   H+ + Phosphatidylserine (ditetradecanoyl, n-C14:0) -> CO2 + Phosphatidylethanolamine (ditetradecanoyl, n-C14:0)  (cytosol)

18. Phosphatidate phosphatase (n-C14:0)
   H2O + 1,2-ditetradecanoyl-sn-glycerol 3-phosphate -> 1,2-Diacyl-sn-glycerol (ditetradecanoyl, n-C14:0) + Phosphate  (cytosol)

19. Diacylglycerol kinase (n-C14:0)
   1,2-Diacyl-sn-glycerol (ditetradecanoyl, n-C14:0) + ATP -> ADP + H+ + 1,2-ditetradecanoyl-sn-glycerol 3-phosphate  (cytosol)
   Genes: WP_085634745.1

20. Acyl-(acyl carrier protein):phosphate acyltransferase (C14:1)
   H+ + Phosphate + Cis-tetradec-7-enoyl-[acyl-carrier protein] (n-C14:1) -> Acyl carrier protein + Tetradecanoyl-phosphate (n-C14:1)  (cytosol)
   Genes: WP_085638772.1 or (WP_085638772.1 and WP_085641287.1)

21. Acyl-phosphate:glycerol-3-phosphate acyltransferase (C14:1)
   Glycerol 3-phosphate + Tetradecanoyl-phosphate (n-C14:1) -> 1-tetradec-7-enoyl-sn-glycerol 3-phosphate + H+ + Phosphate  (cytosol)
   Genes: WP_085635007.1

22. 1-tetradec-7-enoyl-sn-glycerol 3-phosphate O-acyltransferase (n-C14:1), EC 2.3.1.51
   1-tetradec-7-enoyl-sn-glycerol 3-phosphate + Cis-tetradec-7-enoyl-[acyl-carrier protein] (n-C14:1) -> Acyl carrier protein + 1,2-ditetradec-7-enoyl-sn-glycerol 3-phosphate  (cytosol)

23. CDP-diacylglycerol synthetase (n-C14:1), EC 2.7.7.41
   CTP + H+ + 1,2-ditetradec-7-enoyl-sn-glycerol 3-phosphate -> CDP-1,2-ditetradec-7-enoylglycerol + Diphosphate  (cytosol)
   Genes: WP_085637838.1 or WP_085639093.1

24. Phosphatidylglycerol synthase (n-C14:1)
   CDP-1,2-ditetradec-7-enoylglycerol + Glycerol 3-phosphate -> CMP + H+ + Phosphatidylglycerophosphate (ditetradec-7-enoyl, n-C14:1)  (cytosol)
   Genes: WP_085634844.1

25. Phosphatidylglycerol phosphate phosphatase (n-C14:1)
   H2O + Phosphatidylglycerophosphate (ditetradec-7-enoyl, n-C14:1) -> Phosphatidylglycerol (ditetradec-7-enoyl, n-C14:1) + Phosphate  (cytosol)

26. Phosphatidylserine syntase (n-C14:1)
   CDP-1,2-ditetradec-7-enoylglycerol + L-Serine -> CMP + H+ + Phosphatidylserine (ditetradec-7-enoyl, n-C14:1)  (cytosol)
   Genes: WP_085635364.1

27. Phosphatidylserine decarboxylase (n-C14:1)
   H+ + Phosphatidylserine (ditetradec-7-enoyl, n-C14:1) -> CO2 + Phosphatidylethanolamine (ditetradec-7-enoyl, n-C14:1)  (cytosol)

28. Acyl-(acyl carrier protein):phosphate acyltransferase (C16:0)
   H+ + Palmitoyl-ACP (n-C16:0ACP) + Phosphate -> Acyl carrier protein + Hexadecanoyl-phosphate (n-C16:0)  (cytosol)
   Genes: WP_085638772.1 or (WP_085638772.1 and WP_085641287.1)

29. Acyl-phosphate:glycerol-3-phosphate acyltransferase (C16:0)
   Glycerol 3-phosphate + Hexadecanoyl-phosphate (n-C16:0) -> 1-hexadecanoyl-sn-glycerol 3-phosphate + H+ + Phosphate  (cytosol)
   Genes: WP_085635007.1

30. 1-hexadecanoyl-sn-glycerol 3-phosphate O-acyltransferase (n-C16:0), EC 2.3.1.51
   1-hexadecanoyl-sn-glycerol 3-phosphate + Palmitoyl-ACP (n-C16:0ACP) -> Acyl carrier protein + 1,2-dihexadecanoyl-sn-glycerol 3-phosphate  (cytosol)

31. CDP-diacylglycerol synthetase (n-C16:0), EC 2.7.7.41
   CTP + H+ + 1,2-dihexadecanoyl-sn-glycerol 3-phosphate -> CDP-1,2-dihexadecanoylglycerol + Diphosphate  (cytosol)
   Genes: WP_085637838.1 or WP_085639093.1

32. Phosphatidylglycerol synthase (n-C16:0), EC 2.7.8.5
   CDP-1,2-dihexadecanoylglycerol + Glycerol 3-phosphate -> CMP + H+ + Phosphatidylglycerophosphate (dihexadecanoyl, n-C16:0)  (cytosol)
   Genes: WP_085634844.1

33. Phosphatidylglycerol phosphate phosphatase (n-C16:0), EC 3.1.3.27
   H2O + Phosphatidylglycerophosphate (dihexadecanoyl, n-C16:0) -> Phosphatidylglycerol (dihexadecanoyl, n-C16:0) + Phosphate  (cytosol)
   Genes: WP_085635900.1

34. Phosphatidylserine syntase (n-C16:0), EC 2.7.8.8
   CDP-1,2-dihexadecanoylglycerol + L-Serine -> CMP + H+ + Phosphatidylserine (dihexadecanoyl, n-C16:0)  (cytosol)
   Genes: WP_085635364.1

35. Phosphatidylserine decarboxylase (n-C16:0), EC 4.1.1.65
   H+ + Phosphatidylserine (dihexadecanoyl, n-C16:0) -> CO2 + Phosphatidylethanolamine (dihexadecanoyl, n-C16:0)  (cytosol)
   Genes: WP_085635365.1

36. Phosphatidate phosphatase (n-C16:0), EC 3.1.3.4
   H2O + 1,2-dihexadecanoyl-sn-glycerol 3-phosphate -> 1,2-Diacyl-sn-glycerol (dihexadecanoyl, n-C16:0) + Phosphate  (cytosol)

37. Diacylglycerol kinase (n-C16:0), EC 2.7.1.107
   1,2-Diacyl-sn-glycerol (dihexadecanoyl, n-C16:0) + ATP -> ADP + H+ + 1,2-dihexadecanoyl-sn-glycerol 3-phosphate  (cytosol)
   Genes: WP_085634745.1

38. Acyl-(acyl carrier protein):phosphate acyltransferase (C16:1)
   H+ + Cis-hexadec-9-enoyl-[acyl-carrier protein] (n-C16:1) + Phosphate -> Acyl carrier protein + Hexadecanoyl-phosphate (n-C16:1)  (cytosol)
   Genes: WP_085638772.1 or (WP_085638772.1 and WP_085641287.1)

39. Acyl-phosphate:glycerol-3-phosphate acyltransferase (C16:1)
   Glycerol 3-phosphate + Hexadecanoyl-phosphate (n-C16:1) -> 1-hexadec-9-enoyl-sn-glycerol 3-phosphate + H+ + Phosphate  (cytosol)
   Genes: WP_085635007.1

40. 1-hexadec-7-enoyl-sn-glycerol 3-phosphate O-acyltransferase (n-C16:1), EC 2.3.1.51
   1-hexadec-9-enoyl-sn-glycerol 3-phosphate + Cis-hexadec-9-enoyl-[acyl-carrier protein] (n-C16:1) -> Acyl carrier protein + 1,2-dihexadec-9-enoyl-sn-glycerol 3-phosphate  (cytosol)

41. CDP-diacylglycerol synthetase (n-C16:1), EC 2.7.7.41
   CTP + H+ + 1,2-dihexadec-9-enoyl-sn-glycerol 3-phosphate -> CDP-1,2-dihexadec-9-enoylglycerol + Diphosphate  (cytosol)
   Genes: WP_085637838.1 or WP_085639093.1

42. Phosphatidylglycerol synthase (n-C16:1), EC 2.7.8.5
   CDP-1,2-dihexadec-9-enoylglycerol + Glycerol 3-phosphate -> CMP + H+ + Phosphatidylglycerophosphate (dihexadec-9-enoyl, n-C16:1)  (cytosol)
   Genes: WP_085634844.1

43. Phosphatidylglycerol phosphate phosphatase (n-C16:1), EC 3.1.3.27
   H2O + Phosphatidylglycerophosphate (dihexadec-9-enoyl, n-C16:1) -> Phosphatidylglycerol (dihexadec-9-enoyl, n-C16:1) + Phosphate  (cytosol)
   Genes: WP_085635900.1

44. Acyl-(acyl carrier protein):phosphate acyltransferase (C18:0)
   H+ + Octadecanoyl-ACP (n-C18:0ACP) + Phosphate -> Acyl carrier protein + Octadecanoyl-phosphate (n-C18:0)  (cytosol)
   Genes: WP_085638772.1 or (WP_085638772.1 and WP_085641287.1)

45. Acyl-phosphate:glycerol-3-phosphate acyltransferase (C18:0)
   Glycerol 3-phosphate + Octadecanoyl-phosphate (n-C18:0) -> 1-octadecanoyl-sn-glycerol 3-phosphate + H+ + Phosphate  (cytosol)
   Genes: WP_085635007.1

46. 1-octadecanoyl-sn-glycerol 3-phosphate O-acyltransferase (n-C18:0), EC 2.3.1.51
   1-octadecanoyl-sn-glycerol 3-phosphate + Octadecanoyl-ACP (n-C18:0ACP) -> Acyl carrier protein + 1,2-dioctadecanoyl-sn-glycerol 3-phosphate  (cytosol)

47. CDP-diacylglycerol synthetase (n-C18:0), EC 2.7.7.41
   CTP + H+ + 1,2-dioctadecanoyl-sn-glycerol 3-phosphate -> CDP-1,2-dioctadecanoylglycerol + Diphosphate  (cytosol)
   Genes: WP_085637838.1 or WP_085639093.1

48. Phosphatidylglycerol synthase (n-C18:0), EC 2.7.8.5
   CDP-1,2-dioctadecanoylglycerol + Glycerol 3-phosphate -> CMP + H+ + Phosphatidylglycerophosphate (dioctadecanoyl, n-C18:0)  (cytosol)
   Genes: WP_085634844.1

49. Phosphatidylglycerol phosphate phosphatase (n-C18:0), EC 3.1.3.27
   H2O + Phosphatidylglycerophosphate (dioctadecanoyl, n-C18:0) -> Phosphatidylglycerol (dioctadecanoyl, n-C18:0) + Phosphate  (cytosol)
   Genes: WP_085635900.1

50. Phosphatidylserine syntase (n-C18:0), EC 2.7.8.8
   CDP-1,2-dioctadecanoylglycerol + L-Serine -> CMP + H+ + Phosphatidylserine (dioctadecanoyl, n-C18:0)  (cytosol)
   Genes: WP_085635364.1

51. Phosphatidylserine decarboxylase (n-C18:0), EC 4.1.1.65
   H+ + Phosphatidylserine (dioctadecanoyl, n-C18:0) -> CO2 + Phosphatidylethanolamine (dioctadecanoyl, n-C18:0)  (cytosol)
   Genes: WP_085635365.1

52. Acyl-(acyl carrier protein):phosphate acyltransferase (C18:1)
   H+ + Cis-octadec-11-enoyl-[acyl-carrier protein] (n-C18:1) + Phosphate -> Acyl carrier protein + Octadecanoyl-phosphate (n-C18:1)  (cytosol)
   Genes: WP_085638772.1 or (WP_085638772.1 and WP_085641287.1)

53. Acyl-phosphate:glycerol-3-phosphate acyltransferase (C18:1)
   Glycerol 3-phosphate + Octadecanoyl-phosphate (n-C18:1) -> 1-octadec-11-enoyl-sn-glycerol 3-phosphate + H+ + Phosphate  (cytosol)
   Genes: WP_085635007.1

54. 1-octadec-7-enoyl-sn-glycerol 3-phosphate O-acyltransferase (n-C18:1), EC 2.3.1.51
   1-octadec-11-enoyl-sn-glycerol 3-phosphate + Cis-octadec-11-enoyl-[acyl-carrier protein] (n-C18:1) -> Acyl carrier protein + 1,2-dioctadec-11-enoyl-sn-glycerol 3-phosphate  (cytosol)

55. CDP-diacylglycerol synthetase (n-C18:1), EC 2.7.7.41
   CTP + H+ + 1,2-dioctadec-11-enoyl-sn-glycerol 3-phosphate -> CDP-1,2-dioctadec-11-enoylglycerol + Diphosphate  (cytosol)
   Genes: WP_085637838.1 or WP_085639093.1

56. Phosphatidylglycerol synthase (n-C18:1), EC 2.7.8.5
   CDP-1,2-dioctadec-11-enoylglycerol + Glycerol 3-phosphate -> CMP + H+ + Phosphatidylglycerophosphate (dioctadec-11-enoyl, n-C18:1)  (cytosol)
   Genes: WP_085634844.1

57. Phosphatidylglycerol phosphate phosphatase (n-C18:1), EC 3.1.3.27
   H2O + Phosphatidylglycerophosphate (dioctadec-11-enoyl, n-C18:1) -> Phosphatidylglycerol (dioctadec-11-enoyl, n-C18:1) + Phosphate  (cytosol)
   Genes: WP_085635900.1

58. Phosphatidylserine syntase (n-C18:1), EC 2.7.8.8
   CDP-1,2-dioctadec-11-enoylglycerol + L-Serine -> CMP + H+ + Phosphatidylserine (dioctadec-11-enoyl, n-C18:1)  (cytosol)
   Genes: WP_085635364.1

59. Phosphatidylserine decarboxylase (n-C18:1), EC 4.1.1.65
   H+ + Phosphatidylserine (dioctadec-11-enoyl, n-C18:1) -> CO2 + Phosphatidylethanolamine (dioctadec-11-enoyl, n-C18:1)  (cytosol)

60. Phosphatidate phosphatase (n-C18:1)
   H2O + 1,2-dioctadec-11-enoyl-sn-glycerol 3-phosphate -> 1,2-Diacyl-sn-glycerol (dioctadec-11-enoyl, n-C18:1) + Phosphate  (cytosol)

61. Diacylglycerol kinase (n-C18:1)
   1,2-Diacyl-sn-glycerol (dioctadec-11-enoyl, n-C18:1) + ATP -> ADP + H+ + 1,2-dioctadec-11-enoyl-sn-glycerol 3-phosphate  (cytosol)
   Genes: WP_085634745.1

62. Glycerophosphodiester phosphodiesterase (Glycerophosphocholine), EC 3.1.4.46
   Sn-Glycero-3-phosphocholine + H2O -> Choline + Glycerol 3-phosphate + H+  (cytosol)
   Genes: WP_085634876.1 or WP_085636163.1

63. Glycerol-3-phosphate acyltransferase (C12:0), EC 2.3.1.15
   Dodecanoyl-ACP (n-C12:0ACP) + Glycerol 3-phosphate -> 1-dodecanoyl-sn-glycerol 3-phosphate + Acyl carrier protein  (cytosol)
   Genes: WP_085634677.1 or (WP_085634677.1 and WP_085641287.1)

64. Glycerol-3-phosphate acyltransferase (C14:0), EC 2.3.1.15
   Glycerol 3-phosphate + Myristoyl-ACP (n-C14:0ACP) -> 1-tetradecanoyl-sn-glycerol 3-phosphate + Acyl carrier protein  (cytosol)
   Genes: WP_085634677.1 or (WP_085634677.1 and WP_085641287.1)

65. Glycerol-3-phosphate acyltransferase (C14:1), EC 2.3.1.15
   Glycerol 3-phosphate + Cis-tetradec-7-enoyl-[acyl-carrier protein] (n-C14:1) -> 1-tetradec-7-enoyl-sn-glycerol 3-phosphate + Acyl carrier protein  (cytosol)
   Genes: WP_085634677.1 or (WP_085634677.1 and WP_085641287.1)

66. Glycerol-3-phosphate acyltransferase (C16:0), EC 2.3.1.15
   Glycerol 3-phosphate + Palmitoyl-ACP (n-C16:0ACP) -> 1-hexadecanoyl-sn-glycerol 3-phosphate + Acyl carrier protein  (cytosol)
   Genes: WP_085634677.1 or (WP_085634677.1 and WP_085641287.1)

67. Glycerol-3-phosphate acyltransferase (C16:1), EC 2.3.1.15
   Glycerol 3-phosphate + Cis-hexadec-9-enoyl-[acyl-carrier protein] (n-C16:1) -> 1-hexadec-9-enoyl-sn-glycerol 3-phosphate + Acyl carrier protein  (cytosol)
   Genes: WP_085634677.1 or (WP_085634677.1 and WP_085641287.1)

68. Glycerol-3-phosphate acyltransferase (C18:0), EC 2.3.1.15
   Glycerol 3-phosphate + Octadecanoyl-ACP (n-C18:0ACP) -> 1-octadecanoyl-sn-glycerol 3-phosphate + Acyl carrier protein  (cytosol)
   Genes: WP_085634677.1 or (WP_085634677.1 and WP_085641287.1)

69. Glycerol-3-phosphate acyltransferase (C18:1), EC 2.3.1.15
   Glycerol 3-phosphate + Cis-octadec-11-enoyl-[acyl-carrier protein] (n-C18:1) -> 1-octadec-11-enoyl-sn-glycerol 3-phosphate + Acyl carrier protein  (cytosol)
   Genes: WP_085634677.1 or (WP_085634677.1 and WP_085641287.1)

70. Glycerol-3-phosphate dehydrogenase (NAD), EC 1.1.1.94
   Glycerol 3-phosphate + NAD+ <-> Dihydroxyacetone phosphate + H+ + NADH  (cytosol)
   Genes: WP_085636955.1 or WP_085638018.1 or WP_085638115.1

71. Glycerol-3-phosphate dehydrogenase (NADP), EC 1.1.1.94
   Dihydroxyacetone phosphate + H+ + NADPH -> Glycerol 3-phosphate + NADP+  (cytosol)
   Genes: WP_085638115.1

72. Glycerophosphodiester phosphodiesterase (Glycerophosphocholine), EC 3.1.4.46
   Sn-Glycero-3-phosphocholine + H2O -> Choline + Glycerol 3-phosphate + H+  (periplasm)
   Genes: WP_085636163.1

73. Glycerophosphodiester phosphodiesterase (Glycerophosphoserine), EC 3.1.4.46
   Glycerophosphoserine + H2O -> Glycerol 3-phosphate + H+ + L-Serine  (cytosol)
   Genes: WP_085634876.1 or WP_085636163.1

74. Glycerophosphodiester phosphodiesterase (Glycerophosphoserine), EC 3.1.4.46
   Glycerophosphoserine + H2O -> Glycerol 3-phosphate + H+ + L-Serine  (periplasm)
   Genes: WP_085636163.1

75. Glycerophosphodiester phosphodiesterase (Glycerophosphoglycerol), EC 3.1.4.46
   Glycerophosphoglycerol + H2O -> Glycerol + Glycerol 3-phosphate + H+  (cytosol)
   Genes: WP_085634876.1 or WP_085636163.1

76. Glycerophosphodiester phosphodiesterase (Glycerophosphoinositol), EC 3.1.4.44
   Sn-Glycero-3-phospho-1-inositol + H2O -> Glycerol 3-phosphate + H+ + Myo-Inositol  (cytosol)
   Genes: WP_085634876.1 or WP_085636163.1

77. Glycerophosphodiester phosphodiesterase (Glycerophosphoinositol), EC 3.1.4.44
   Sn-Glycero-3-phospho-1-inositol + H2O -> Glycerol 3-phosphate + H+ + Myo-Inositol  (periplasm)
   Genes: WP_085636163.1

78. Lysophospholipase L2 (2-acylglycerophosphoethanolamine, n-C12:0)
   2-Acyl-sn-glycero-3-phosphoethanolamine (n-C12:0) + H2O -> Dodecanoate (n-C12:0) + Sn-Glycero-3-phosphoethanolamine + H+  (cytosol)
   Genes: WP_085640288.1

79. Glycerophosphodiester phosphodiesterase (Glycerophosphoethanolamine), EC 3.1.4.46
   Sn-Glycero-3-phosphoethanolamine + H2O -> Ethanolamine + Glycerol 3-phosphate + H+  (cytosol)
   Genes: WP_085634876.1 or WP_085636163.1

80. Lysophospholipase L2 (2-acylglycerophosphoethanolamine, n-C14:1)
   2-Acyl-sn-glycero-3-phosphoethanolamine (n-C14:1) + H2O -> Sn-Glycero-3-phosphoethanolamine + H+ + Tetradecenoate (n-C14:1)  (cytosol)
   Genes: WP_085640288.1

81. Phosphatidylglycerol phosphate phosphatase (periplasm, n-C14:0), EC 3.1.3.27
   H2O + Phosphatidylglycerophosphate (didodecanoyl, n-C12:0) -> Phosphatidylglycerol (didodecanoyl, n-C12:0) + Phosphate  (periplasm)
   Genes: WP_085635900.1

82. Cardiolipin synthase (periplasmic, n-C12:0)
   2 Phosphatidylglycerol (didodecanoyl, n-C12:0) <-> Cardiolipin (tetradodecanoyl, n-C12:0) + Glycerol  (periplasm)
   Genes: WP_085640623.1 or WP_085641644.1

83. Cardiolipin hydrolase (periplasm, n-C12:0)
   Cardiolipin (tetradodecanoyl, n-C12:0) + H2O -> H+ + 1,2-didodecanoyl-sn-glycerol 3-phosphate + Phosphatidylglycerol (didodecanoyl, n-C12:0)  (periplasm)

84. Phospholipase A2 (phosphatidate, n-C12:0) (periplasm), EC 3.1.1.4
   H2O + 1,2-didodecanoyl-sn-glycerol 3-phosphate -> 1-dodecanoyl-sn-glycerol 3-phosphate + Dodecanoate (n-C12:0) + H+  (periplasm)

85. Lysophospholipase L1 (2-acylglycerophosphotidate, n-C12:0) (periplasm), EC 3.1.1.5
   1-dodecanoyl-sn-glycerol 3-phosphate + H2O -> Dodecanoate (n-C12:0) + Glycerol 3-phosphate + H+  (periplasm)
   Genes: WP_085640403.1

86. Phospholipase A2 (phosphatidylglycerol, n-C12:0) (periplasm)
   H2O + Phosphatidylglycerol (didodecanoyl, n-C12:0) -> 1-Acyl-sn-glycero-3-phosphoglycerol (n-C12:0) + Dodecanoate (n-C12:0) + H+  (periplasm)

87. Lysophospholipase L1 (2-acylglycerophosphoglycerol, n-C12:0) (periplasm)
   1-Acyl-sn-glycero-3-phosphoglycerol (n-C12:0) + H2O -> Dodecanoate (n-C12:0) + Glycerophosphoglycerol + H+  (periplasm)
   Genes: WP_085640403.1

88. Glycerophosphodiester phosphodiesterase (Glycerophosphoglycerol), EC 3.1.4.46
   Glycerophosphoglycerol + H2O -> Glycerol + Glycerol 3-phosphate + H+  (periplasm)
   Genes: WP_085636163.1

89. Cardiolipin synthase (periplasmic, n-C14:0)
   2 Phosphatidylglycerol (ditetradecanoyl, n-C14:0) <-> Cardiolipin (tetratetradecanoyl, n-C14:0) + Glycerol  (periplasm)
   Genes: WP_085641644.1

90. Cardiolipin hydrolase (periplasm, n-C14:0)
   Cardiolipin (tetratetradecanoyl, n-C14:0) + H2O -> H+ + 1,2-ditetradecanoyl-sn-glycerol 3-phosphate + Phosphatidylglycerol (ditetradecanoyl, n-C14:0)  (periplasm)

91. Phospholipase A2 (phosphatidate, n-C14:0) (periplasm), EC 3.1.1.4
   H2O + 1,2-ditetradecanoyl-sn-glycerol 3-phosphate -> 1-tetradecanoyl-sn-glycerol 3-phosphate + H+ + Tetradecanoate (n-C14:0)  (periplasm)

92. Lysophospholipase L1 (2-acylglycerophosphotidate, n-C14:0) (periplasm), EC 3.1.1.5
   1-tetradecanoyl-sn-glycerol 3-phosphate + H2O -> Glycerol 3-phosphate + H+ + Tetradecanoate (n-C14:0)  (periplasm)
   Genes: WP_085640403.1

93. Cardiolipin synthase (periplasmic, n-C14:1)
   2 Phosphatidylglycerol (ditetradec-7-enoyl, n-C14:1) <-> Cardiolipin (tetratetradec-7-enoyl, n-C14:1) + Glycerol  (periplasm)
   Genes: WP_085641644.1

94. Cardiolipin hydrolase (periplasm, n-C14:1)
   Cardiolipin (tetratetradec-7-enoyl, n-C14:1) + H2O -> H+ + 1,2-ditetradec-7-enoyl-sn-glycerol 3-phosphate + Phosphatidylglycerol (ditetradec-7-enoyl, n-C14:1)  (periplasm)

95. Phospholipase A2 (phosphatidate, n-C14:1) (periplasm), EC 3.1.1.4
   H2O + 1,2-ditetradec-7-enoyl-sn-glycerol 3-phosphate -> 1-tetradec-7-enoyl-sn-glycerol 3-phosphate + H+ + Tetradecenoate (n-C14:1)  (periplasm)

96. Lysophospholipase L1 (2-acylglycerophosphotidate, n-C14:1) (periplasm), EC 3.1.1.5
   1-tetradec-7-enoyl-sn-glycerol 3-phosphate + H2O -> Glycerol 3-phosphate + H+ + Tetradecenoate (n-C14:1)  (periplasm)
   Genes: WP_085640403.1

97. Phospholipase A2 (phosphatidylglycerol, n-C14:1) (periplasm)
   H2O + Phosphatidylglycerol (ditetradec-7-enoyl, n-C14:1) -> 1-Acyl-sn-glycero-3-phosphoglycerol (n-C14:1) + H+ + Tetradecenoate (n-C14:1)  (periplasm)

98. Lysophospholipase L1 (2-acylglycerophosphoglycerol, n-C14:1) (periplasm)
   1-Acyl-sn-glycero-3-phosphoglycerol (n-C14:1) + H2O -> Glycerophosphoglycerol + H+ + Tetradecenoate (n-C14:1)  (periplasm)
   Genes: WP_085640403.1

99. Cardiolipin synthase (periplasmic, n-C16:0)
   2 Phosphatidylglycerol (dihexadecanoyl, n-C16:0) <-> Cardiolipin (tetrahexadecanoyl, n-C16:0) + Glycerol  (periplasm)
   Genes: WP_085640623.1 or WP_085641644.1

100. Cardiolipin hydrolase (periplasm, n-C16:0)
   Cardiolipin (tetrahexadecanoyl, n-C16:0) + H2O -> H+ + 1,2-dihexadecanoyl-sn-glycerol 3-phosphate + Phosphatidylglycerol (dihexadecanoyl, n-C16:0)  (periplasm)

101. Phospholipase A2 (phosphatidate, n-C16:0) (periplasm), EC 3.1.1.4
   H2O + 1,2-dihexadecanoyl-sn-glycerol 3-phosphate -> 1-hexadecanoyl-sn-glycerol 3-phosphate + H+ + Hexadecanoate (n-C16:0)  (periplasm)

102. Lysophospholipase L1 (2-acylglycerophosphotidate, n-C16:0) (periplasm), EC 3.1.1.5
   1-hexadecanoyl-sn-glycerol 3-phosphate + H2O -> Glycerol 3-phosphate + H+ + Hexadecanoate (n-C16:0)  (periplasm)
   Genes: WP_085640403.1

103. Cardiolipin synthase (periplasmic, n-C16:1)
   2 Phosphatidylglycerol (dihexadec-9-enoyl, n-C16:1) <-> Cardiolipin (tetrahexadec-9-enoyl, n-C16:1) + Glycerol  (periplasm)
   Genes: WP_085640623.1 or WP_085641644.1

104. Cardiolipin hydrolase (periplasm, n-C16:1)
   Cardiolipin (tetrahexadec-9-enoyl, n-C16:1) + H2O -> H+ + 1,2-dihexadec-9-enoyl-sn-glycerol 3-phosphate + Phosphatidylglycerol (dihexadec-9-enoyl, n-C16:1)  (periplasm)

105. Phospholipase A2 (phosphatidate, n-C16:1) (periplasm)
   H2O + 1,2-dihexadec-9-enoyl-sn-glycerol 3-phosphate -> 1-hexadec-9-enoyl-sn-glycerol 3-phosphate + H+ + Hexadecenoate (n-C16:1)  (periplasm)

106. Lysophospholipase L1 (2-acylglycerophosphotidate, n-C16:1) (periplasm)
   1-hexadec-9-enoyl-sn-glycerol 3-phosphate + H2O -> Glycerol 3-phosphate + H+ + Hexadecenoate (n-C16:1)  (periplasm)
   Genes: WP_085640403.1

107. Cardiolipin synthase (periplasmic, n-C18:0)
   2 Phosphatidylglycerol (dioctadecanoyl, n-C18:0) <-> Cardiolipin (tetraoctadecanoyl, n-C18:0) + Glycerol  (periplasm)
   Genes: WP_085640623.1 or WP_085641644.1

108. Cardiolipin hydrolase (periplasm, n-C18:0)
   Cardiolipin (tetraoctadecanoyl, n-C18:0) + H2O -> H+ + 1,2-dioctadecanoyl-sn-glycerol 3-phosphate + Phosphatidylglycerol (dioctadecanoyl, n-C18:0)  (periplasm)

109. Phospholipase A2 (phosphatidate, n-C18:0) (periplasm), EC 3.1.1.4
   H2O + 1,2-dioctadecanoyl-sn-glycerol 3-phosphate -> 1-octadecanoyl-sn-glycerol 3-phosphate + H+ + Octadecanoate (n-C18:0)  (periplasm)

110. Lysophospholipase L1 (2-acylglycerophosphotidate, n-C18:0) (periplasm), EC 3.1.1.5
   1-octadecanoyl-sn-glycerol 3-phosphate + H2O -> Glycerol 3-phosphate + H+ + Octadecanoate (n-C18:0)  (periplasm)
   Genes: WP_085640403.1

111. Cardiolipin synthase (periplasmic, n-C18:1)
   2 Phosphatidylglycerol (dioctadec-11-enoyl, n-C18:1) <-> Cardiolipin (tetraoctadec-11-enoyl, n-C18:1) + Glycerol  (periplasm)
   Genes: WP_085640623.1 or WP_085641644.1

112. Cardiolipin hydrolase (periplasm, n-C18:1)
   Cardiolipin (tetraoctadec-11-enoyl, n-C18:1) + H2O -> H+ + 1,2-dioctadec-11-enoyl-sn-glycerol 3-phosphate + Phosphatidylglycerol (dioctadec-11-enoyl, n-C18:1)  (periplasm)

113. Phospholipase A2 (phosphatidate, n-C18:1) (periplasm)
   H2O + 1,2-dioctadec-11-enoyl-sn-glycerol 3-phosphate -> 1-octadec-11-enoyl-sn-glycerol 3-phosphate + H+ + Octadecenoate (n-C18:1)  (periplasm)

114. Lysophospholipase L1 (2-acylglycerophosphotidate, n-C18:1) (periplasm)
   1-octadec-11-enoyl-sn-glycerol 3-phosphate + H2O -> Glycerol 3-phosphate + H+ + Octadecenoate (n-C18:1)  (periplasm)
   Genes: WP_085640403.1

115. Phosphatidylglycerol phosphate phosphatase (periplasm, n-C14:0)
   H2O + Phosphatidylglycerophosphate (ditetradecanoyl, n-C14:0) -> Phosphatidylglycerol (ditetradecanoyl, n-C14:0) + Phosphate  (periplasm)

116. Phosphatidylglycerol phosphate phosphatase (periplasm, n-C14:1)
   H2O + Phosphatidylglycerophosphate (ditetradec-7-enoyl, n-C14:1) -> Phosphatidylglycerol (ditetradec-7-enoyl, n-C14:1) + Phosphate  (periplasm)

117. Phosphatidylglycerol phosphate phosphatase (periplasm, n-C16:0), EC 3.1.3.27
   H2O + Phosphatidylglycerophosphate (dihexadecanoyl, n-C16:0) -> Phosphatidylglycerol (dihexadecanoyl, n-C16:0) + Phosphate  (periplasm)
   Genes: WP_085635900.1

118. Phosphatidylglycerol phosphate phosphatase (periplasm, n-C16:1), EC 3.1.3.27
   H2O + Phosphatidylglycerophosphate (dihexadec-9-enoyl, n-C16:1) -> Phosphatidylglycerol (dihexadec-9-enoyl, n-C16:1) + Phosphate  (periplasm)
   Genes: WP_085635900.1

119. Phosphatidylglycerol phosphate phosphatase (periplasm, n-C18:0), EC 3.1.3.27
   H2O + Phosphatidylglycerophosphate (dioctadecanoyl, n-C18:0) -> Phosphatidylglycerol (dioctadecanoyl, n-C18:0) + Phosphate  (periplasm)
   Genes: WP_085635900.1

120. Phosphatidylglycerol phosphate phosphatase (periplasm, n-C18:1), EC 3.1.3.27
   H2O + Phosphatidylglycerophosphate (dioctadec-11-enoyl, n-C18:1) -> Phosphatidylglycerol (dioctadec-11-enoyl, n-C18:1) + Phosphate  (periplasm)
   Genes: WP_085635900.1

121. Phospholipase A1 (phosphatidylethanolamine, n-C12:0) (periplasm)
   H2O + Phosphatidylethanolamine (didodecanoyl, n-C12:0) -> 2-Acyl-sn-glycero-3-phosphoethanolamine (n-C12:0) + Dodecanoate (n-C12:0) + H+  (periplasm)

122. Phospholipase A1 (phosphatidylethanolamine, n-C14:1) (periplasm)
   H2O + Phosphatidylethanolamine (ditetradec-7-enoyl, n-C14:1) -> 2-Acyl-sn-glycero-3-phosphoethanolamine (n-C14:1) + H+ + Tetradecenoate (n-C14:1)  (periplasm)

123. Phospholipase A1 (phosphatidylethanolamine, n-C16:1) (periplasm)
   H2O + Phosphatidylethanolamine (dihexadec-9enoyl, n-C16:1) -> 2-Acyl-sn-glycero-3-phosphoethanolamine (n-C16:1) + H+ + Hexadecenoate (n-C16:1)  (periplasm)

124. Phospholipase A2 (phosphatidylethanolamine, n-C14:0) (periplasm)
   H2O + Phosphatidylethanolamine (ditetradecanoyl, n-C14:0) -> 1-Acyl-sn-glycero-3-phosphoethanolamine (n-C14:0) + H+ + Tetradecanoate (n-C14:0)  (periplasm)

125. Lysophospholipase L1 (2-acylglycerophosphoethanolamine, n-C14:0) (periplasm)
   1-Acyl-sn-glycero-3-phosphoethanolamine (n-C14:0) + H2O -> Sn-Glycero-3-phosphoethanolamine + H+ + Tetradecanoate (n-C14:0)  (periplasm)
   Genes: WP_085640403.1

126. Glycerophosphodiester phosphodiesterase (Glycerophosphoethanolamine), EC 3.1.4.46
   Sn-Glycero-3-phosphoethanolamine + H2O -> Ethanolamine + Glycerol 3-phosphate + H+  (periplasm)
   Genes: WP_085636163.1

127. Phospholipase A2 (phosphatidylethanolamine, n-C16:0) (periplasm)
   H2O + Phosphatidylethanolamine (dihexadecanoyl, n-C16:0) -> 1-Acyl-sn-glycero-3-phosphoethanolamine (n-C16:0) + H+ + Hexadecanoate (n-C16:0)  (periplasm)

128. Lysophospholipase L1 (2-acylglycerophosphoethanolamine, n-C16:0) (periplasm)
   1-Acyl-sn-glycero-3-phosphoethanolamine (n-C16:0) + H2O -> Sn-Glycero-3-phosphoethanolamine + H+ + Hexadecanoate (n-C16:0)  (periplasm)
   Genes: WP_085640403.1

129. Phospholipase A2 (phosphatidylethanolamine, n-C18:0) (periplasm)
   H2O + Phosphatidylethanolamine (dioctadecanoyl, n-C18:0) -> 1-Acyl-sn-glycero-3-phosphoethanolamine (n-C18:0) + H+ + Octadecanoate (n-C18:0)  (periplasm)

130. Lysophospholipase L1 (2-acylglycerophosphoethanolamine, n-C18:0) (periplasm)
   1-Acyl-sn-glycero-3-phosphoethanolamine (n-C18:0) + H2O -> Sn-Glycero-3-phosphoethanolamine + H+ + Octadecanoate (n-C18:0)  (periplasm)
   Genes: WP_085640403.1

131. Phospholipase A2 (phosphatidylethanolamine, n-C18:1) (periplasm)
   H2O + Phosphatidylethanolamine (dioctadec-11-enoyl, n-C18:1) -> 1-Acyl-sn-glycero-3-phosphoethanolamine (n-C18:1) + H+ + Octadecenoate (n-C18:1)  (periplasm)

132. Lysophospholipase L1 (2-acylglycerophosphoethanolamine, n-C18:1) (periplasm)
   1-Acyl-sn-glycero-3-phosphoethanolamine (n-C18:1) + H2O -> Sn-Glycero-3-phosphoethanolamine + H+ + Octadecenoate (n-C18:1)  (periplasm)
   Genes: WP_085640403.1

Genes: WP_085637841.1, WP_085638772.1, WP_085641287.1, WP_085635007.1, WP_085640623.1, WP_085641644.1, WP_085634745.1, WP_085637838.1, WP_085639093.1, WP_085634677.1, WP_085636955.1, WP_085638018.1, WP_085638115.1, WP_085634876.1, WP_085636163.1, WP_085640403.1, WP_085640288.1, WP_085635900.1, WP_085634844.1, WP_085635365.1, WP_085635364.1